Organism: Spirodela polyrhiza
Source: MapMan bin assignment (PLAZA 5.0)

Genes assigned to this bin (1):
- Spipo10G0009500

MapMan bin: Protein modification > lipidation > glycophosphatidylinositol (GPI) anchor addition > GPI pre-assembly > GPI N-acetylglucosamine transferase complex > component PIG-Q
Identifier: 18.3.4.1.1.5
Parent bin: Protein modification > lipidation > glycophosphatidylinositol (GPI) anchor addition > GPI pre-assembly > GPI N-acetylglucosamine transferase complex
